Organism: Friedmanniomyces simplex. Proteins placed by automatic annotation (unreviewed entries).

Sub-pathway: (S)-tetrahydrodipicolinate from L-aspartate
Step 2 of 4: aspartate-semialdehyde dehydrogenase (EC 1.2.1.11). Genes: B0A55_01756 (A0A4U0XU66)
  L-aspartate 4-semialdehyde + phosphate + NADP(+) = 4-phospho-L-aspartate + NADPH + H(+) [RHEA:24284]

Pathway: L-lysine biosynthesis via DAP pathway (amino-acid biosynthesis) in Friedmanniomyces simplex.
